Aminoacyl-tRNA synthetases in Ferrovibrio terrae K5

Genome GCF_007197755.1 (Alphaproteobacteria); 22 of 26 orthologous groups present.

- AlaS, Alanyl-tRNA synthetase (COG0013; EC 6.1.1.7): FNB15_RS19790 (WP_144258377.1, 881 aa)
- ArgS, Arginyl-tRNA synthetase (COG0018; EC 6.1.1.19): FNB15_RS16920 (WP_144257843.1, 579 aa)
- AspS, Aspartyl-tRNA synthetase (COG0173; EC 6.1.1.12): FNB15_RS19200 (WP_144258266.1, 596 aa)
- CysS, Cysteinyl-tRNA synthetase (COG0215; EC 6.1.1.16): FNB15_RS00625 (WP_144066857.1, 459 aa)
- GatA, Asp-tRNAAsn/Glu-tRNAGln amidotransferase A subunit or related amidase (COG0154; EC 6.3.5.7): FNB15_RS02870 (WP_144067263.1, 462 aa), FNB15_RS02940 (WP_144067275.1, 436 aa), FNB15_RS04940 (WP_144067645.1, 487 aa), FNB15_RS09965 (WP_144068555.1, 462 aa), FNB15_RS10000 (WP_246068839.1, 683 aa), FNB15_RS11500 (WP_144068834.1, 485 aa), FNB15_RS12400 (WP_144069003.1, 479 aa), FNB15_RS12420 (WP_144069007.1, 471 aa), FNB15_RS14255 (WP_144069344.1, 466 aa), FNB15_RS16120 (WP_144069688.1, 492 aa), FNB15_RS20405 (WP_185973640.1, 467 aa)
- GatB, Asp-tRNAAsn/Glu-tRNAGln amidotransferase B subunit (COG0064): FNB15_RS16125 (WP_144069689.1, 486 aa)
- GatC, Asp-tRNAAsn/Glu-tRNAGln amidotransferase C subunit (COG0721): FNB15_RS16115 (WP_144069687.1, 95 aa)
- GlyS, Glycyl-tRNA synthetase beta subunit (COG0751; EC 6.1.1.14): FNB15_RS01085 (WP_144066938.1, 690 aa)
- GlyQ, Glycyl-tRNA synthetase alpha subunit (COG0752; EC 6.1.1.14): FNB15_RS01090 (WP_144066939.1, 302 aa)
- HisS, Histidyl-tRNA synthetase (COG0124; EC 6.1.1.21): FNB15_RS11405 (WP_144068816.1, 412 aa)
- IleS, Isoleucyl-tRNA synthetase (COG0060; EC 6.1.1.5): FNB15_RS00370 (WP_144066812.1, 943 aa)
- LeuS, Leucyl-tRNA synthetase (COG0495; EC 6.1.1.4): FNB15_RS04520 (WP_144067564.1, 856 aa)
- LysU, Lysyl-tRNA synthetase (class II) (COG1190; EC 6.1.1.6): FNB15_RS12920 (WP_221932643.1, 506 aa)
- MetG, Methionyl-tRNA synthetase (COG0143; EC 6.1.1.10): FNB15_RS16790 (WP_144069807.1, 517 aa)
- PheS, Phenylalanyl-tRNA synthetase alpha subunit (COG0016; EC 6.1.1.20): FNB15_RS08715 (WP_144068323.1, 361 aa)
- PheT, Phenylalanyl-tRNA synthetase beta subunit (COG0072; EC 6.1.1.20): FNB15_RS08720 (WP_144068324.1, 802 aa)
- ProS, Prolyl-tRNA synthetase (COG0442; EC 6.1.1.15): FNB15_RS17655 (WP_144257980.1, 441 aa)
- SerS, Seryl-tRNA synthetase (COG0172; EC 6.1.1.11): FNB15_RS16865 (WP_144257836.1, 428 aa)
- TrpS, Tryptophanyl-tRNA synthetase (COG0180; EC 6.1.1.2): FNB15_RS05045 (WP_144067665.1, 336 aa)
- TyrS, Tyrosyl-tRNA synthetase (COG0162; EC 6.1.1.1): FNB15_RS13910 (WP_144069280.1, 418 aa)
- ThrS, Threonyl-tRNA synthetase (COG0441; EC 6.1.1.3): FNB15_RS05725 (WP_144067786.1, 662 aa), FNB15_RS11510 (WP_221932638.1, 410 aa)
- ValS, Valyl-tRNA synthetase (COG0525; EC 6.1.1.9): FNB15_RS16050 (WP_144258785.1, 879 aa)
Not found in this genome: AsnS (COG0017), GRS1 (COG0423), LysS (COG1384), SepRS (COG2024)
